Pathway: DNA replication - Corynebacterium ihumii
KEGG pathway cihu03030
Organism: Corynebacterium ihumii (Prokaryotes > Bacteria > Actinomycetota > Corynebacterium)
Derived from the reference map by orthology, which does not show that the pathway is active here.
Class: Genetic Information Processing > Replication and repair

## Genes
* CIHUM_00625: DNA polymerase III subunit epsilon [K02342; EC 2.7.7.7]
* CIHUM_04830: DNA polymerase III subunit epsilon [K02342; EC 2.7.7.7]
* polC1 (CIHUM_04980): DNA polymerase III PolC-type [K02342; EC 2.7.7.7]
* polC2 (CIHUM_07270): DNA polymerase III PolC-type [K02342; EC 2.7.7.7]
* dnaE2 (CIHUM_07325): DNA polymerase III subunit alpha [K02337; EC 2.7.7.7]
* dnaX1 (CIHUM_00595): DNA polymerase III subunit tau [K02343; EC 2.7.7.7]
* dnaX2 (CIHUM_00870): DNA polymerase III subunit tau [K02341; EC 2.7.7.7]
* CIHUM_08390: hypothetical protein [K02340; EC 2.7.7.7]
* dnaN (CIHUM_00010): DNA polymerase III subunit beta [K02338; EC 2.7.7.7]
* dnaB (CIHUM_10455): Replicative DNA helicase [K02314; EC 5.6.2.3]
* dnaG (CIHUM_08100): DNA primase [K02316; EC 2.7.7.101]
* ssbB (CIHUM_02935): Single-stranded DNA-binding protein SsbB [K03111]
* ssb1 (CIHUM_08750): Single-stranded DNA-binding protein [K03111]
* ssb2 (CIHUM_10490): Single-stranded DNA-binding protein [K03111]
* pspB (CIHUM_07765): Putative phosphoserine phosphatase 2 [K22316; EC 3.1.26.4, 3.1.3.73]
* rnhB (CIHUM_07055): Ribonuclease HII [K03470; EC 3.1.26.4]
* polA (CIHUM_05220): DNA polymerase I [K02335; EC 2.7.7.7]
* ligA (CIHUM_04835): DNA ligase [K01972; EC 6.5.1.2]
